# Amino acid metabolism > biosynthesis > glutamate family > glutamate-derived amino acids > ornithine > N2-acetylornithine:glutamate acetyltransferase

Organism: Sorghum bicolor
Source: MapMan bin assignment (PLAZA 5.0)

Genes assigned to this bin (1):
- LOC8081475 (arginine biosynthesis bifunctional protein ArgJ, chloroplastic)

Identifier: 4.1.1.1.1.5
Parent bin: Amino acid metabolism > biosynthesis > glutamate family > glutamate-derived amino acids > ornithine
